(S)-allantoin degradation in Burkholderia mayonis

Class: Nitrogen metabolism. Proteins placed by automatic annotation (unreviewed entries).

Sub-pathway: (S)-ureidoglycolate from allantoate (aminidohydrolase route)
Step 1 of 1: allantoicase (EC 3.5.3.4). Genes: alc (WS70_03055, A0A1B4FB89), alc (WS70_07115, A0A1B4FD65)
  allantoate + H2O = (S)-ureidoglycolate + urea [RHEA:11016]

Not placed at a step:
Member: ureidoglycolate lyase (EC 4.3.2.3). Genes: allA (WS70_03060, A0A1B4FB49), allA (WS70_07120, A0A1B4FD71)
  (S)-ureidoglycolate = urea + glyoxylate [RHEA:11304]
